AGORA2 Barnesiella intestinihominis ERR1203957: Pentose and glucuronate interconversions
Organism: Barnesiella intestinihominis ERR1203957
4 reactions and 2 genes.

1. arabinose-5-phosphate isomerase (A5PISO), EC 5.3.1.13
   D-ribulose 5-phosphate(2-) ⇌ D-Arabinose 5-phosphate  (cytosol)
   Genes: ERR1203957.contigs.RAST.CDS.1268

2. L-arabinose isomerase (ARAI), EC 5.3.1.4
   L-arabinose ⇌ L-Ribulose  (cytosol)

3. L-ribulose-phosphate 4-epimerase (RBP4E), EC 5.1.3.4
   L-Ribulose 5-phosphate ⇌ D-xylulose 5-phosphate(2-)  (cytosol)

4. Rhamnulokinase (RMK2), EC 2.7.1.5
   ATP + L-xylulose ⇌ ADP + proton + L-Xylulose 1-phosphate  (cytosol)
   Genes: ERR1203957.contigs.RAST.CDS.148